Glycine biosynthesis in Candidatus Methanohalarchaeum thermophilum

Class: Amino-acid biosynthesis. Proteins placed by automatic annotation (unreviewed entries).

Other members. Genes: glyA (BTN85_0443, A0A1Q6DUD6)
